# Amino acid metabolism > biosynthesis > aspartate family > aspartate-derived amino acids > lysine > diaminopimelate decarboxylase

Organism: Aquilegia oxysepala
Source: MapMan bin assignment (PLAZA 5.0)

Genes assigned to this bin (1):
- Aqoxy3G00171

Identifier: 4.1.2.2.3.5
Parent bin: Amino acid metabolism > biosynthesis > aspartate family > aspartate-derived amino acids > lysine
